Coenzyme F420 biosynthesis in Methanolobus halotolerans

Class: Cofactor biosynthesis. Proteins placed by automatic annotation (unreviewed entries).

Member: 2-phospho-L-lactate guanylyltransferase (EC 2.7.7.68). Genes: cofC (CUN85_12090, A0A4E0QQ59)
  (2S)-2-phospholactate + GTP + H(+) = (2S)-lactyl-2-diphospho-5'-guanosine + diphosphate [RHEA:63424]
Member: 2-phospho-L-lactate transferase (EC 2.7.8.28). Genes: cofD (CUN85_02390, A0A4E0QT77)
  (2S)-lactyl-2-diphospho-5'-guanosine + 7,8-didemethyl-8-hydroxy-5-deazariboflavin = oxidized coenzyme F420-0 + GMP + H(+) [RHEA:63444]
Other members. Genes: CUN85_01735 (A0A4E0PXP1)
